# Amino acid metabolism > biosynthesis > pyruvate family > pyruvate-derived amino acids > leucine > isopropylmalate isomerase heterodimer

Organism: Oryza sativa ssp. indica
Source: MapMan bin assignment (PLAZA 5.0)

Amino acid metabolism > biosynthesis > pyruvate family > pyruvate-derived amino acids > leucine > isopropylmalate isomerase heterodimer > large subunit (1):
OsR498G0202878000.01

Amino acid metabolism > biosynthesis > pyruvate family > pyruvate-derived amino acids > leucine > isopropylmalate isomerase heterodimer > small subunit (1):
- OsR498G0204445200.01

Identifier: 4.1.3.2.5.2
Parent bin: Amino acid metabolism > biosynthesis > pyruvate family > pyruvate-derived amino acids > leucine
Child terms with annotated genes: Amino acid metabolism > biosynthesis > pyruvate family > pyruvate-derived amino acids > leucine > isopropylmalate isomerase heterodimer > large subunit (1); Amino acid metabolism > biosynthesis > pyruvate family > pyruvate-derived amino acids > leucine > isopropylmalate isomerase heterodimer > small subunit (1)
